A KEGG organism pathway
Organism: Novosphingobium pentaromativorans (Prokaryotes > Bacteria > Alphaproteobacteria > Novosphingobium)
Projected from a reference pathway through KEGG orthologs, so not all of it need apply to this organism.

## Reactions
* Ethylbenzene => Styrene. Ethylbenzene <=> Styrene + 2 H+ (R05424, EC 1.14.12.12). Catalysed by naphthalene 1,2-dioxygenase subunit alpha: JI59_12270, JI59_24755.
* Ethylbenzene => (S)-1-Phenylethanol. Ethylbenzene + Oxygen + NADH + H+ <=> (S)-1-Phenylethanol + NAD+ + H2O (R05425, EC 1.14.12.12). Catalysed by naphthalene 1,2-dioxygenase subunit alpha: JI59_12270, JI59_24755.
* Acetophenone => 2-Hydroxyacetophenone. 2 Acetophenone + Oxygen <=> 2 2-Hydroxyacetophenone (R05427, EC 1.14.12.12). Catalysed by naphthalene 1,2-dioxygenase subunit alpha: JI59_12270, JI59_24755.
* Benzoylacetyl-CoA => Acetyl-CoA + Benzoyl-CoA. Benzoylacetyl-CoA + CoA <=> Benzoyl-CoA + Acetyl-CoA (R05506, EC 2.3.1.16). Catalysed by acetyl-CoA acyltransferase: JI59_12985.
* (S)-1-Phenylethanol => Acetophenone. (S)-1-Phenylethanol + Oxygen + NADH + H+ <=> Acetophenone + NAD+ + 2 H2O (R05426, EC 1.14.12.12). Catalysed by naphthalene 1,2-dioxygenase subunit alpha: JI59_12270, JI59_24755.
* Ethylbenzene => cis-1,2-Dihydro-3-ethylcatechol. Ethylbenzene + Oxygen + NADH + H+ <=> cis-1,2-Dihydro-3-ethylcatechol + NAD+ (R05440, EC 1.14.12.-). Catalysed by ethylbenzene dioxygenase ferredoxin component: JI59_24570.
* 3-Ethylcatechol => 2-Hydroxy-6-oxo-octa-2,4-dienoate. 3-Ethylcatechol + Oxygen <=> 2-Hydroxy-6-oxo-octa-2,4-dienoate + H+ (R05416, EC 1.13.11.-). Catalysed by 2,3-dihydroxyethylbenzene 1,2-dioxygenase: JI59_24575.

This pathway is Ethylbenzene degradation - Novosphingobium pentaromativorans.
KEGG pathway npn00642
Class: Metabolism > Xenobiotics biodegradation and metabolism
